2021364.4 (emmamglass/bacterialvaginosis_interactions): genome-scale metabolic model of Bifidobacteriaceae bacterium N170
File 2021364.4.sbml in the GitHub repository emmamglass/bacterialvaginosis_interactions.

The model has 791 reactions, 857 metabolites and 392 genes. Metabolites by compartment: cytosol 746, extracellular 111.
The model file names no subsystems; reactions are grouped by the subsystem or pathway that their identifiers have in BiGG, VMH, KEGG or MetaCyc, so a group may be only a fragment of its pathway.

Subsystems (reactions, genes):
- Exchange and demand reactions: 112, 0
- Reactions with no subsystem: 86, 40
- Purine metabolism: 64, 59
- Transport: 64, 0
- Pyrimidine metabolism: 38, 35
- Fatty acid biosynthesis: 33, 5
- Metabolism of xenobiotics by cytochrome P450: 20, 2
- Glycolysis / Gluconeogenesis: 17, 24
- Cysteine and methionine metabolism: 15, 17
- Pentose phosphate pathway: 14, 20
- Phenylalanine, tyrosine and tryptophan biosynthesis: 14, 17
- One carbon pool by folate: 14, 9
- Arginine and proline metabolism: 13, 11
- Amino sugar and nucleotide sugar metabolism: 12, 10
- Starch and sucrose metabolism: 12, 15
- Glycine, serine and threonine metabolism: 11, 12
- Nicotinate and nicotinamide metabolism: 9, 12
- Terpenoid backbone biosynthesis: 9, 6
- Alanine, aspartate and glutamate metabolism: 9, 13
- Folate biosynthesis: 9, 4
- Pantothenate and CoA biosynthesis: 9, 7
- Porphyrin and chlorophyll metabolism: 8, 10
- Peptidoglycan biosynthesis: 8, 8
- Fructose and mannose metabolism: 7, 8
- Thiamine metabolism: 7, 5
- Ubiquinone and other terpenoid-quinone biosynthesis: 7, 4
- Phenylalanine metabolism: 6, 9
- Glycerophospholipid metabolism: 6, 5
- Streptomycin biosynthesis: 6, 8
- Drug metabolism - other enzymes: 6, 6
- Sphingolipid metabolism: 6, 4
- Tyrosine metabolism: 5, 5
- Propanoate metabolism: 5, 7
- Galactose metabolism: 5, 8
- Riboflavin metabolism: 5, 4
- Butanoate metabolism: 4, 4
- Selenocompound metabolism: 4, 12
- Pyruvate metabolism: 4, 4
- Vitamin B6 metabolism: 4, 2
- Drug metabolism - cytochrome P450: 4, 2
- Valine, leucine and isoleucine degradation: 4, 3
- Glycerolipid metabolism: 3, 5
- Nitrogen metabolism: 3, 5
- Aminobenzoate degradation: 3, 3
- Valine, leucine and isoleucine biosynthesis: 3, 3
- Carbon fixation in photosynthetic organisms: 3, 4
- Taurine and hypotaurine metabolism: 3, 3
- Lysine biosynthesis: 3, 7
- Glyoxylate and dicarboxylate metabolism: 3, 5
- D-Glutamine and D-glutamate metabolism: 3, 5
- Biotin metabolism: 2, 2
- Tryptophan metabolism: 2, 3
- Citrate cycle (TCA cycle): 2, 3
- Methane metabolism: 2, 2
- Inositol phosphate metabolism: 2, 1
- Chloroalkane and chloroalkene degradation: 2, 3
- Naphthalene degradation: 2, 2
- Fatty Acid Degradation: 2, 3
- D-Alanine metabolism: 2, 4
- Aminoacyl-tRNA biosynthesis: 2, 4
- Pentose and glucuronate interconversions: 2, 3
- Glutathione metabolism: 2, 1
- Cyanoamino acid metabolism: 2, 1
- archaetidylserine and archaetidylethanolamine biosynthesis: 2, 0
- fructoselysine and psicoselysine degradation: 2, 0
- Carotenoid biosynthesis: 2, 0
- hypotaurine degradation: 2, 0
- pyoverdine I biosynthesis: 2, 0
- Styrene degradation: 1, 2
- Chlorocyclohexane and chlorobenzene degradation: 1, 1
- Biosynthesis of ansamycins: 1, 2
- enterobacterial common antigen biosynthesis: 1, 1
- Retinol metabolism: 1, 1
- Fatty acid elongation: 1, 1
- base-degraded thiamine salvage: 1, 1
- cyanate degradation: 1, 1
- Histidine metabolism: 1, 1
- superpathway of seleno-compound metabolism: 1, 2
- Butirosin and neomycin biosynthesis: 1, 1
- molybdenum cofactor biosynthesis: 1, 2
- Steroid hormone biosynthesis: 1, 1
- Glycosphingolipid biosynthesis - ganglio series: 1, 2
- Ascorbate and aldarate metabolism: 1, 1
- N-Glycan biosynthesis: 1, 1
- Synthesis and degradation of ketone bodies: 1, 1
- S-methyl-5'-thioadenosine degradation III: 1, 1
- Phenylpropanoid biosynthesis: 1, 1
- lactose degradation II: 1, 1
- Limonene and pinene degradation: 1, 1
- Caprolactam degradation: 1, 1
- Sulfur metabolism: 1, 1
- L-methionine biosynthesis IV (archaea): 1, 0
- poly(ribitol phosphate) wall teichoic acid biosynthesis I (B. subtilis): 1, 0
- pyruvate to cytochrome bo oxidase electron transfer: 1, 0
- superpathway of phospholipid biosynthesis I (bacteria): 1, 0
- cellulose degradation I (cellulosome): 1, 0
- indole-3-acetate degradation: 1, 0
- assimilatory sulfate reduction II: 1, 0
- superpathway of ergosterol biosynthesis I: 1, 0
- hydrogen production I: 1, 0
- iron reduction and absorption: 1, 0

Biomass reaction Biomass Reaction: 0.4 Protein biosynthesis + 0.15 RNA transcription + 0.05 DNA replication + 0.05 Lipid + 0.2 Cell Wall polymer + 0.2 Cofactor Pool + 20 H2O + 20 ATP => Biomass + 20 ADP + 20 Phosphate